Organism: Rhizobium lentis. Proteins placed by automatic annotation (unreviewed entries).

Sub-pathway: L-leucine from 3-methyl-2-oxobutanoate
Step 1 of 4: 2-isopropylmalate synthase (EC 2.3.3.13). Genes: leuA (GGI59_000832, A0A7W8XBK5)
  3-methyl-2-oxobutanoate + acetyl-CoA + H2O = (2S)-2-isopropylmalate + CoA + H(+) [RHEA:21524]
Step 2 of 4: 3-isopropylmalate dehydratase (EC 4.2.1.33). Genes: leuD (GGI59_003547, A0A7W8UPV9), leuC (GGI59_003679, A0A7W8XFN7)
  (2R,3S)-3-isopropylmalate = (2S)-2-isopropylmalate [RHEA:32287]
Step 3 of 4: 3-isopropylmalate dehydrogenase (EC 1.1.1.85). Genes: leuB (GGI59_003545, A0A7W8UPL8)
  (2R,3S)-3-isopropylmalate + NAD(+) = 4-methyl-2-oxopentanoate + CO2 + NADH [RHEA:32271]
Step 4 of 4: branched-chain-amino-acid transaminase (EC 2.6.1.42). Genes: GGI59_000505 (A0A7W8UJ64)
  L-isoleucine + 2-oxoglutarate = (S)-3-methyl-2-oxopentanoate + L-glutamate [RHEA:24801]
  L-valine + 2-oxoglutarate = 3-methyl-2-oxobutanoate + L-glutamate [RHEA:24813]
  L-leucine + 2-oxoglutarate = 4-methyl-2-oxopentanoate + L-glutamate [RHEA:18321]

Pathway: L-leucine biosynthesis (amino-acid biosynthesis) in Rhizobium lentis.
